A KEGG organism pathway
Organism: Kluyvera ascorbata (Prokaryotes > Bacteria > Enterobacteria > Kluyvera)
The steps and any description are KEGG's general ones. This genome's genes are matched to them by orthology.

## Reactions
  L-Leucine <=> 4-Methyl-2-oxopentanoate. L-Leucine + 2-Oxoglutarate <=> 4-Methyl-2-oxopentanoate + L-Glutamate (R01090, EC 2.6.1.42). Catalysed by branched-chain amino acid aminotransferase: ilvE (KATP_43870).
  Enzyme N6-(dihydrolipoyl)lysine => Enzyme N6-(lipoyl)lysine. Enzyme N6-(dihydrolipoyl)lysine + NAD+ <=> Enzyme N6-(lipoyl)lysine + NADH + H+ (R07618, EC 1.8.1.4). Catalysed by dihydrolipoyl dehydrogenase: lpdA (KATP_37600).
  Propanoyl-CoA => (S)-Methylmalonyl-CoA. ATP + Propanoyl-CoA + HCO3- <=> ADP + Orthophosphate + (S)-Methylmalonyl-CoA (R01859, EC 6.4.1.3). Catalysed by acetyl-CoA/propionyl-CoA/long-chain acyl-CoA carboxylase, biotin carboxylase, biotin carboxyl carrier protein: KATP_50460.
  2-Methylbut-2-enoyl-CoA => (2S,3S)-3-Hydroxy-2-methylbutanoyl-CoA. (2S,3S)-3-Hydroxy-2-methylbutanoyl-CoA <=> 2-Methylbut-2-enoyl-CoA + H2O (R04204, EC 4.2.1.17). Catalysed by enoyl-CoA hydratase: KATP_22140; 3-hydroxyacyl-CoA dehydrogenase / enoyl-CoA hydratase / 3-hydroxybutyryl-CoA epimerase: fadJ (KATP_13350); 3-hydroxyacyl-CoA dehydrogenase / enoyl-CoA hydratase / 3-hydroxybutyryl-CoA epimerase / enoyl-CoA isomerase: fadB (KATP_43040).
  (2S,3S)-3-Hydroxy-2-methylbutanoyl-CoA <=> 2-Methylacetoacetyl-CoA. (2S,3S)-3-Hydroxy-2-methylbutanoyl-CoA + NAD+ <=> 2-Methylacetoacetyl-CoA + NADH + H+ (R04203, EC 1.1.1.35). Catalysed by 3-hydroxyacyl-CoA dehydrogenase / enoyl-CoA hydratase / 3-hydroxybutyryl-CoA epimerase: fadJ; 3-hydroxyacyl-CoA dehydrogenase / enoyl-CoA hydratase / 3-hydroxybutyryl-CoA epimerase / enoyl-CoA isomerase: fadB.
  2-Methylacetoacetyl-CoA => Propanoyl-CoA + Acetyl-CoA. Propanoyl-CoA + Acetyl-CoA <=> CoA + 2-Methylacetoacetyl-CoA (R00927, EC 2.3.1.16). Catalysed by acetyl-CoA acyltransferase: fadI (KATP_13340), fadA (KATP_43050).
  Acetyl-CoA <=> Acetoacetyl-CoA. 2 Acetyl-CoA <=> CoA + Acetoacetyl-CoA (R00238, EC 2.3.1.16, 2.3.1.9). Catalysed by acetyl-CoA C-acetyltransferase: KATP_08330; acetyl-CoA acyltransferase: fadI, fadA.
  2-Methylprop-2-enoyl-CoA => (S)-3-Hydroxyisobutyryl-CoA. 2-Methylprop-2-enoyl-CoA + H2O <=> (S)-3-Hydroxyisobutyryl-CoA (R04224, EC 4.2.1.17). Catalysed by enoyl-CoA hydratase: KATP_22140; 3-hydroxyacyl-CoA dehydrogenase / enoyl-CoA hydratase / 3-hydroxybutyryl-CoA epimerase: fadJ; 3-hydroxyacyl-CoA dehydrogenase / enoyl-CoA hydratase / 3-hydroxybutyryl-CoA epimerase / enoyl-CoA isomerase: fadB.
  (S)-3-Hydroxyisobutyrate <=> (S)-Methylmalonate semialdehyde. (S)-3-Hydroxyisobutyrate + NAD+ <=> (S)-Methylmalonate semialdehyde + NADH + H+ (R05066, EC 1.1.1.31). Catalysed by 3-hydroxyisobutyrate dehydrogenase: mmsB (KATP_24250).
  (S)-Methylmalonate semialdehyde => Methylmalonate. (S)-Methylmalonate semialdehyde + NAD+ + H2O <=> Methylmalonate + NADH + H+ (R03869, EC 1.2.1.3). Catalysed by aldehyde dehydrogenase (NAD+): KATP_13710.
  3-Methylcrotonyl-CoA <=> 3-Hydroxyisovaleryl-CoA. 3-Hydroxyisovaleryl-CoA <=> 3-Methylcrotonyl-CoA + H2O (R04137, EC 4.2.1.17). Catalysed by enoyl-CoA hydratase: KATP_22140; 3-hydroxyacyl-CoA dehydrogenase / enoyl-CoA hydratase / 3-hydroxybutyryl-CoA epimerase: fadJ; 3-hydroxyacyl-CoA dehydrogenase / enoyl-CoA hydratase / 3-hydroxybutyryl-CoA epimerase / enoyl-CoA isomerase: fadB.
  L-Valine <=> 3-Methyl-2-oxobutanoic acid. L-Valine + 2-Oxoglutarate <=> 3-Methyl-2-oxobutanoic acid + L-Glutamate (R01214, EC 2.6.1.42). Catalysed by branched-chain amino acid aminotransferase: ilvE.
  L-Isoleucine <=> (S)-3-Methyl-2-oxopentanoic acid. L-Isoleucine + 2-Oxoglutarate <=> (S)-3-Methyl-2-oxopentanoic acid + L-Glutamate (R02199, EC 2.6.1.42). Catalysed by branched-chain amino acid aminotransferase: ilvE.

## Compounds on the reference map, across all species
Acetyl-CoA; Thiamin diphosphate; Succinyl-CoA; Propanoyl-CoA; L-Leucine; 3-Methyl-2-oxobutanoic acid; Acetoacetate; L-Valine; 4-Methyl-2-oxopentanoate; Acetoacetyl-CoA; 2-Methyl-3-oxopropanoate; (S)-3-Hydroxy-3-methylglutaryl-CoA; L-Isoleucine; 2-Methylpropanoyl-CoA; (S)-3-Methyl-2-oxopentanoic acid; (S)-Methylmalonyl-CoA; (R)-3-Amino-2-methylpropanoate; (R)-Methylmalonyl-CoA; Methylmalonate; 3-Methylbutanoyl-CoA; 3-Methylcrotonyl-CoA; 3-Methylglutaconyl-CoA; L-3-Aminoisobutanoate; 2-Methylacetoacetyl-CoA; 2-Methylbut-2-enoyl-CoA; 2-Methylprop-2-enoyl-CoA; (2S,3S)-3-Hydroxy-2-methylbutanoyl-CoA; Branched chain fatty acid; 3-Hydroxyisovaleryl-CoA; (S)-3-Hydroxyisobutyryl-CoA; (S)-3-Hydroxyisobutyrate; (S)-Methylmalonate semialdehyde; Enzyme N6-(lipoyl)lysine; Enzyme N6-(dihydrolipoyl)lysine; 3-Methyl-1-hydroxybutyl-ThPP; [Dihydrolipoyllysine-residue (2-methylpropanoyl)transferase] S-(3-methylbutanoyl)dihydrolipoyllysine; 2-Methyl-1-hydroxypropyl-ThPP; [Dihydrolipoyllysine-residue (2-methylpropanoyl)transferase] S-(2-methylpropanoyl)dihydrolipoyllysine; 2-Methyl-1-hydroxybutyl-ThPP; [Dihydrolipoyllysine-residue (2-methylpropanoyl)transferase] S-(2-methylbutanoyl)dihydrolipoyllysine; (S)-2-Methylbutanoyl-CoA; 3-Hydroxyisovalerate

This pathway is Valine, leucine and isoleucine degradation - Kluyvera ascorbata.
KEGG pathway kas00280
Class: Metabolism > Amino acid metabolism

## Related pathways
  Citrate cycle (TCA cycle); Pyrimidine metabolism; Valine, leucine and isoleucine biosynthesis; Propanoate metabolism; Terpenoid backbone biosynthesis
